Tyrosine metabolism - Paracoccus jeotgali
KEGG pathway paru00350
Organism: Paracoccus jeotgali (Prokaryotes > Bacteria > Alphaproteobacteria > Paracoccus)
Derived from the reference map by orthology, which does not show that the pathway is active here.
Class: Metabolism > Amino acid metabolism

Tyrosine degradation, tyrosine => homogentisate (module M00044, partly present):
Step 1: L-Tyrosine <=> 3-(4-Hydroxyphenyl)pyruvate. L-Tyrosine + 2-Oxoglutarate <=> 3-(4-Hydroxyphenyl)pyruvate + L-Glutamate (R00734, EC 2.6.1.1, 2.6.1.9). Catalysed by aspartate aminotransferase: CYR75_02630; aspartate aminotransferase: CYR75_03965; histidinol-phosphate aminotransferase: CYR75_10690, CYR75_03070.
Step 2: 3-(4-Hydroxyphenyl)pyruvate => Homogentisate. 3-(4-Hydroxyphenyl)pyruvate + Oxygen <=> Homogentisate + CO2 (R02521, EC 1.13.11.27). Catalysed by 4-hydroxyphenylpyruvate dioxygenase: hppD (CYR75_13810).
Step 3: Homogentisate => 4-Maleylacetoacetate. Homogentisate + Oxygen <=> 4-Maleylacetoacetate (R02519, EC 1.13.11.5). Catalysed by homogentisate 1,2-dioxygenase: CYR75_06450.
Step 4: 4-Maleylacetoacetate <=> 4-Fumarylacetoacetate (R03181, EC 5.2.1.2). Catalysed by maleylacetoacetate isomerase: maiA (CYR75_13565).
Step 5: 4-Fumarylacetoacetate => Acetoacetate + Fumarate. Acetoacetate + Fumarate <=> 4-Fumarylacetoacetate + H2O (R01364, EC 3.7.1.2). Catalysed by fumarylacetoacetase: fahA (CYR75_13680).

Further reactions:
Tyramine => 4-Hydroxyphenylacetaldehyde. Tyramine + H2O + Oxygen <=> 4-Hydroxyphenylacetaldehyde + Ammonia + Hydrogen peroxide (R02382, EC 1.4.3.21, 1.4.3.4). Catalysed by monoamine oxidase: CYR75_10755; primary-amine oxidase: CYR75_13960.
2,5-Dihydroxybenzoate => Maleylpyruvate. 2,5-Dihydroxybenzoate + Oxygen <=> Maleylpyruvate (R02656, EC 1.13.11.4). Catalysed by gentisate 1,2-dioxygenase: CYR75_13465.
3-Fumarylpyruvate => Pyruvate + Fumarate. 3-Fumarylpyruvate + H2O <=> Fumarate + Pyruvate (R01085, EC 3.7.1.20). Catalysed by fumarylpyruvate hydrolase: CYR75_03190.
Succinate semialdehyde => Succinate. Succinate semialdehyde + NAD+ + H2O <=> Succinate + NADH + H+ (R00713, EC 1.2.1.16). Catalysed by succinate-semialdehyde dehydrogenase / glutarate-semialdehyde dehydrogenase: gabD (CYR75_08335).
Succinate semialdehyde => Succinate. Succinate semialdehyde + NADP+ + H2O <=> Succinate + NADPH + H+ (R00714, EC 1.2.1.16, 1.2.1.79). Catalysed by succinate-semialdehyde dehydrogenase / glutarate-semialdehyde dehydrogenase: gabD.
Dopamine => 3,4-Dihydroxyphenylacetaldehyde. Dopamine + H2O + Oxygen <=> 3,4-Dihydroxyphenylacetaldehyde + Ammonia + Hydrogen peroxide (R04300, EC 1.4.3.21, 1.4.3.4). Catalysed by monoamine oxidase: CYR75_10755; primary-amine oxidase: CYR75_13960.
3-Methoxytyramine => 3-Methoxy-4-hydroxyphenylacetaldehyde. 3-Methoxytyramine + H2O + Oxygen <=> 3-Methoxy-4-hydroxyphenylacetaldehyde + Hydrogen peroxide + Ammonia (R04890, EC 1.4.3.4). Catalysed by monoamine oxidase: CYR75_10755.
L-Noradrenaline => 3,4-Dihydroxymandelaldehyde. L-Noradrenaline + H2O + Oxygen <=> 3,4-Dihydroxymandelaldehyde + Ammonia + Hydrogen peroxide (R02532, EC 1.4.3.4). Catalysed by monoamine oxidase: CYR75_10755.
L-Normetanephrine => 3-Methoxy-4-hydroxyphenylglycolaldehyde. L-Normetanephrine + H2O + Oxygen <=> 3-Methoxy-4-hydroxyphenylglycolaldehyde + Ammonia + Hydrogen peroxide (R04893, EC 1.4.3.4). Catalysed by monoamine oxidase: CYR75_10755.
L-Adrenaline => 3,4-Dihydroxymandelaldehyde. L-Adrenaline + H2O + Oxygen <=> 3,4-Dihydroxymandelaldehyde + Methylamine + Hydrogen peroxide (R02919, EC 1.4.3.4). Catalysed by monoamine oxidase: CYR75_10755.
L-Metanephrine => 3-Methoxy-4-hydroxyphenylglycolaldehyde. L-Metanephrine + H2O + Oxygen <=> 3-Methoxy-4-hydroxyphenylglycolaldehyde + Hydrogen peroxide + Methylamine (R04894, EC 1.4.3.4). Catalysed by monoamine oxidase: CYR75_10755.
3,4-Dihydroxyphenylethyleneglycol <=> 3,4-Dihydroxymandelaldehyde. 3,4-Dihydroxyphenylethyleneglycol + NAD+ <=> 3,4-Dihydroxymandelaldehyde + NADH + H+ (R04880, EC 1.1.1.1). Catalysed by S-(hydroxymethyl)glutathione dehydrogenase / alcohol dehydrogenase: CYR75_07585.
